Pbr019232.1 targets
Pyrus bretschneideri, PlantRegMap

Method: promoter motif matches that lie in conserved elements or pass the FunTFBS conservation filter

Targets with a motif in a conserved element (5):
Pbr031943.1, Pbr021652.2, Pbr013059.1, Pbr007170.1, Pbr022791.1
